Chromatin organisation > post-translational histone modification > histone lysine methylation > JmjC group histone demethylase activities
Triticum aestivum, MapMan bin assignment (PLAZA 5.0)

Identifier: 12.3.3.8
Parent bin: Chromatin organisation > post-translational histone modification > histone lysine methylation
Child terms with annotated genes: Chromatin organisation > post-translational histone modification > histone lysine methylation > JmjC group histone demethylase activities > histone demethylase (KDM3) (17); Chromatin organisation > post-translational histone modification > histone lysine methylation > JmjC group histone demethylase activities > histone demethylase (KDM5) (3); Chromatin organisation > post-translational histone modification > histone lysine methylation > JmjC group histone demethylase activities > histone demethylase (JMJD6) (8); Chromatin organisation > post-translational histone modification > histone lysine methylation > JmjC group histone demethylase activities > histone demethylase (PKDM7) (6); Chromatin organisation > post-translational histone modification > histone lysine methylation > JmjC group histone demethylase activities > histone demethylase (PKDM8) (6); Chromatin organisation > post-translational histone modification > histone lysine methylation > JmjC group histone demethylase activities > histone demethylase (PKDM9) (9); Chromatin organisation > post-translational histone modification > histone lysine methylation > JmjC group histone demethylase activities > histone demethylase (PKDM11) (3); Chromatin organisation > post-translational histone modification > histone lysine methylation > JmjC group histone demethylase activities > histone demethylase (PKDM12) (6)

Chromatin organisation > post-translational histone modification > histone lysine methylation > JmjC group histone demethylase activities > histone demethylase (KDM3) (17):
- LOC123131680 (lysine-specific demethylase JMJ25)
- LOC123066751 (lysine-specific demethylase JMJ25)
- LOC123180586 (lysine-specific demethylase JMJ25)
- LOC123188280 (lysine-specific demethylase JMJ25)
- LOC123052381 (lysine-specific demethylase JMJ25)
- LOC123111890 (lysine-specific demethylase JMJ25)
- LOC123088655 (lysine-specific demethylase JMJ25-like)
- LOC123143072 (lysine-specific demethylase JMJ25)
- LOC123097453 (lysine-specific demethylase JMJ25)
- LOC123103666 (lysine-specific demethylase JMJ25)
- LOC123044560 (lysine-specific demethylase JMJ25)
- LOC123135497 (lysine-specific demethylase JMJ25)
- LOC123085844 (lysine-specific demethylase JMJ25)
- LOC123039062 (lysine-specific demethylase JMJ25)
- LOC123091971 (lysine-specific demethylase JMJ25-like)
- TraesCS5D03G0060900
- LOC123121446 (lysine-specific demethylase JMJ25)

Chromatin organisation > post-translational histone modification > histone lysine methylation > JmjC group histone demethylase activities > histone demethylase (KDM5) (3):
LOC123161019 LOC123165398 LOC123149931

Chromatin organisation > post-translational histone modification > histone lysine methylation > JmjC group histone demethylase activities > histone demethylase (JMJD6) (8):
LOC123148885, LOC123103343, LOC123053756, LOC123168171, LOC123189635, LOC123120802, LOC123158926, LOC123045884

Chromatin organisation > post-translational histone modification > histone lysine methylation > JmjC group histone demethylase activities > histone demethylase (PKDM7) (6):
LOC123116559, LOC123043041, LOC123149162, LOC123183333, LOC123070347, LOC123180747

Chromatin organisation > post-translational histone modification > histone lysine methylation > JmjC group histone demethylase activities > histone demethylase (PKDM8) (6):
LOC123050596, LOC123126286, LOC123128069, LOC123137859, LOC123145162, LOC123181489

Chromatin organisation > post-translational histone modification > histone lysine methylation > JmjC group histone demethylase activities > histone demethylase (PKDM9) (9):
- LOC123062980 (lysine-specific demethylase JMJ705)
- LOC123071861 (lysine-specific demethylase JMJ705)
- LOC123080176 (lysine-specific demethylase JMJ705)
- LOC123093530 (lysine-specific demethylase SE14)
- LOC123098803 (lysine-specific demethylase SE14-like)
- LOC123102786 (lysine-specific demethylase JMJ705)
- LOC123110916 (lysine-specific demethylase JMJ705)
- LOC123120022 (lysine-specific demethylase JMJ705)
- TraesCS4A03G1026500

Chromatin organisation > post-translational histone modification > histone lysine methylation > JmjC group histone demethylase activities > histone demethylase (PKDM11) (3):
LOC123061276, LOC123078274, LOC123069813

Chromatin organisation > post-translational histone modification > histone lysine methylation > JmjC group histone demethylase activities > histone demethylase (PKDM12) (6):
LOC123104170, LOC123112409, LOC123151191, LOC123157476, LOC123165350, TraesCS5D03G0626700
